Riboflavin biosynthesis in Neisseria elongata subsp. glycolytica ATCC 29315

Class: Cofactor biosynthesis. Proteins placed by automatic annotation (unreviewed entries).

Sub-pathway: 2-hydroxy-3-oxobutyl phosphate from D-ribulose 5-phosphate
Step 1 of 1: 3,4-dihydroxy-2-butanone-4-phosphate synthase (EC 4.1.99.12). Genes: ribB (NELON_04310, D4DRB6)
  D-ribulose 5-phosphate = (2S)-2-hydroxy-3-oxobutyl phosphate + formate + H(+) [RHEA:18457]

Sub-pathway: 5-amino-6-(D-ribitylamino)uracil from GTP
Step 1 of 4: GTP cyclohydrolase II (EC 3.5.4.25). Genes: ribA (NELON_05340, D4DUH0), ribA (NELON_05775, A0A0B5CH58)
  GTP + 4 H2O = 2,5-diamino-6-hydroxy-4-(5-phosphoribosylamino)-pyrimidine + formate + 2 phosphate + 3 H(+) [RHEA:23704]
Step 2 of 4: diaminohydroxyphosphoribosylaminopyrimidine deaminase (EC 3.5.4.26); 5-amino-6-(5-phosphoribosylamino)uracil reductase (EC 1.1.1.193). Genes: NELON_02065 (A0A0B5CFK3)
  2,5-diamino-6-hydroxy-4-(5-phosphoribosylamino)-pyrimidine + H2O + H(+) = 5-amino-6-(5-phospho-D-ribosylamino)uracil + NH4(+) [RHEA:21868]
  5-amino-6-(5-phospho-D-ribitylamino)uracil + NADP(+) = 5-amino-6-(5-phospho-D-ribosylamino)uracil + NADPH + H(+) [RHEA:17845]

Sub-pathway: riboflavin from 2-hydroxy-3-oxobutyl phosphate and 5-amino-6-(D-ribitylamino)uracil
Step 1 of 2: 6,7-dimethyl-8-ribityllumazine synthase (EC 2.5.1.78). Genes: ribH (NELON_04365, D4DTQ4)
  (2S)-2-hydroxy-3-oxobutyl phosphate + 5-amino-6-(D-ribitylamino)uracil = 6,7-dimethyl-8-(1-D-ribityl)lumazine + phosphate + 2 H2O + H(+) [RHEA:26152]
